One subsystem of EMBL GEMs Bhargavaea cecembensis DSE10, a genome-scale metabolic model of Bhargavaea cecembensis DSE10: 7 reactions and 1 gene.
The model file names no subsystems; reactions are grouped by the subsystem or pathway that their identifiers have in BiGG, VMH, KEGG or MetaCyc, so a group may be only a fragment of its pathway.

1. FMN dependent monooxygenase  ethanesulfonate
   O2 + Ethanesulfonate + Flavin mononucleotide reduced -> Acetaldehyde + FMN + H+ + H2O + Sulfite  (cytosol)
   Genes: WP_008300664.1

2. FmnRD dependent monooxygenase  methanesulfonate
   Methanesulfonate + O2 + Flavin mononucleotide reduced -> Formaldehyde + FMN + H+ + H2O + Sulfite  (cytosol)
   Genes: WP_008300664.1

3. FMN dependent monooxygenase  butanesulfonate
   O2 + Butanesulfonate + Flavin mononucleotide reduced -> Butanal + FMN + H+ + H2O + Sulfite  (cytosol)
   Genes: WP_008300664.1

4. FMN dependent monooxygenase  hexanesulfonate
   O2 + Flavin mononucleotide reduced + Hexanesulfonate -> FMN + H+ + H2O + Sulfite + Hexanal  (cytosol)
   Genes: WP_008300664.1

5. FMN dependent monooxygenase  taurine
   O2 + Taurine + Flavin mononucleotide reduced -> FMN + H+ + H2O + Sulfite + Aminoacetaldehyde  (cytosol)
   Genes: WP_008300664.1

6. FMN dependent monooxygenase  sulfoacetate
   O2 + Flavin mononucleotide reduced + Sulfoacetate -> FMN + Glyoxylate + H+ + H2O + Sulfite  (cytosol)
   Genes: WP_008300664.1

7. FMN dependent monooxygenase  isethionate
   O2 + Flavin mononucleotide reduced + Isethionate -> FMN + Glycolaldehyde + H+ + H2O + Sulfite  (cytosol)
   Genes: WP_008300664.1

Subsystem: Phosphate and sulfur